Pyridoxal 5'-phosphate salvage pathway

Organism: Arachis ipaensis
Source: Plant Reactome R-AIP-1119534; GO: pyridoxal 5'-phosphate salvage (GO:0009443)

Inferred computationally, by protein orthology, from the curated rice pathway; names of forms and residue numbers follow that pathway's proteins.

Parent pathway: Cofactor biosyntheses

Steps, following the curated links (steps without a link are placed after those that make their inputs):

Reaction 1: ATP+pyridoxamine->ADP+pyridoxamine 5'-phosphate
Inputs: ATP + PXA
Outputs: PXAP + ADP
Takes place in: cytosol
Catalyst: Araip.L1JCR, pyridoxal kinase activity (EC 2.7.1.35)
Where:
  PXA = pyridoxamine
  PXAP = pyridoxamine 5'-phosphate
Followed by: step 2

Reaction 2: Pyridoxamine-phosphate oxidase
Inputs: PXAP + H2O + O2
Outputs: H2O2 + NH3 + PXLP
Takes place in: cytosol
Catalyst: pyridoxal 5'-phosphate synthase, pyridoxamine phosphate oxidase activity (EC 1.4.3.5)
Where:
  PXLP = pyridoxal 5'-phosphate(2-)
  pyridoxal 5'-phosphate synthase = any of Araip.CW1SE, Araip.JM0LN, Araip.TG88C

Reaction 3: pyridoxal 5'-phosphate synthase
Inputs: PDXP + O2
Outputs: H2O2 + PXLP
Takes place in: cytosol
Catalyst: pyridoxal 5'-phosphate synthase, pyridoxamine phosphate oxidase activity (EC 1.4.3.5)
Where:
  PDXP = pyridoxine 5'-phosphate

Reaction 4: Pyridoxal kinase
Inputs: ATP + PXL
Outputs: ADP + PXLP
Takes place in: cytosol
Catalyst: Araip.L1JCR, pyridoxal kinase activity (EC 2.7.1.35)
Where:
  PXL = pyridoxal

Genes (4): Araip.CW1SE, Araip.JM0LN, Araip.L1JCR, Araip.TG88C